Organism: Stenotrophomonas terrae. Proteins placed by automatic annotation (unreviewed entries).

Sub-pathway: prephenate from chorismate
Step 1 of 1: chorismate mutase (EC 5.4.99.5); prephenate dehydratase (EC 4.2.1.51). Genes: ABB27_10165 (A0A0R0CE68)
  chorismate = prephenate [RHEA:13897]
  prephenate + H(+) = 3-phenylpyruvate + CO2 + H2O [RHEA:21648]

Pathway: prephenate biosynthesis (metabolic intermediate biosynthesis) in Stenotrophomonas terrae.
